Biotin biosynthesis in Actinokineospora UTMC 2448

Genome GCF_024760565.1 (Actinomycetota); 7 of 8 orthologous groups present.

- UbiE, Ubiquinone/menaquinone biosynthesis C-methylase UbiE/MenG (COG2226): Actkin_RS01745 (WP_258905608.1, 246 aa), Actkin_RS03175 (WP_258905823.1, 267 aa), Actkin_RS03375 (WP_258905862.1, 290 aa), Actkin_RS03680 (WP_258905913.1, 244 aa), Actkin_RS04895 (WP_189212439.1, 288 aa), Actkin_RS05090 (WP_258906140.1, 333 aa), Actkin_RS05435 (WP_258906204.1, 280 aa), Actkin_RS05950 (WP_258906281.1, 393 aa), Actkin_RS06945 (WP_258906417.1, 236 aa), Actkin_RS09285 (WP_258906710.1, 322 aa), Actkin_RS12510 (WP_258907291.1, 214 aa), Actkin_RS16355 (WP_258903256.1, 251 aa), Actkin_RS16485 (WP_258903280.1, 1873 aa), Actkin_RS17085 (WP_258903382.1, 240 aa), Actkin_RS18050 (WP_258903518.1, 252 aa), Actkin_RS18105 (WP_258903526.1, 174 aa), Actkin_RS20020 (WP_258903785.1, 245 aa), Actkin_RS20390 (WP_258903830.1, 276 aa), Actkin_RS21190 (WP_258903948.1, 209 aa), Actkin_RS21415 (WP_258903989.1, 230 aa), Actkin_RS22200 (WP_258904131.1, 268 aa), Actkin_RS23465 (WP_258904289.1, 246 aa), Actkin_RS24320 (WP_258907983.1, 245 aa), Actkin_RS25260 (WP_258904490.1, 203 aa), Actkin_RS25295 (WP_258904496.1, 317 aa), Actkin_RS25395 (WP_258904503.1, 253 aa), Actkin_RS25490 (WP_258904511.1, 256 aa), Actkin_RS26355 (WP_258904637.1, 272 aa), Actkin_RS26360 (WP_258904638.1, 517 aa), Actkin_RS26900 (WP_258904717.1, 251 aa), Actkin_RS28480 (WP_258904929.1, 258 aa), Actkin_RS28545 (WP_258904939.1, 270 aa), Actkin_RS30185 (WP_189209417.1, 228 aa)
- CypX, Cytochrome P450 (COG2124; EC 1.14.14.46): Actkin_RS00500 (WP_258905433.1, 393 aa), Actkin_RS07190 (WP_258906446.1, 399 aa), Actkin_RS11965 (WP_258907195.1, 440 aa), Actkin_RS12095 (WP_189212697.1, 407 aa), Actkin_RS12100 (WP_189212698.1, 379 aa), Actkin_RS12115 (WP_258907218.1, 391 aa), Actkin_RS12120 (WP_258907219.1, 376 aa), Actkin_RS12135 (WP_258907221.1, 395 aa), Actkin_RS12160 (WP_189212710.1, 392 aa), Actkin_RS12505 (WP_189212780.1, 382 aa), Actkin_RS12805 (WP_258907342.1, 392 aa), Actkin_RS14940 (WP_258907667.1, 409 aa), Actkin_RS14950 (WP_258907669.1, 400 aa), Actkin_RS15000 (WP_258907675.1, 389 aa), Actkin_RS15010 (WP_258907677.1, 413 aa), Actkin_RS15015 (WP_258907678.1, 396 aa), Actkin_RS15020 (WP_258907679.1, 458 aa), Actkin_RS16390 (WP_258903261.1, 392 aa), Actkin_RS16470 (WP_258903277.1, 421 aa), Actkin_RS16530 (WP_258903288.1, 410 aa), Actkin_RS16830 (WP_258903342.1, 333 aa), Actkin_RS17585 (WP_258903451.1, 386 aa), Actkin_RS18200 (WP_189210725.1, 438 aa), Actkin_RS18490 (WP_258903575.1, 387 aa), Actkin_RS18565 (WP_189210789.1, 392 aa), Actkin_RS18885 (WP_189210850.1, 417 aa), Actkin_RS19765 (WP_258903745.1, 419 aa), Actkin_RS20915 (WP_258903904.1, 435 aa), Actkin_RS22570 (WP_258904179.1, 383 aa), Actkin_RS23310 (WP_258904263.1, 426 aa), Actkin_RS23380 (WP_258904273.1, 402 aa), Actkin_RS26290 (WP_189214063.1, 412 aa), Actkin_RS26365 (WP_189214049.1, 415 aa), Actkin_RS26380 (WP_189214045.1, 460 aa), Actkin_RS28845 (WP_189209643.1, 405 aa), Actkin_RS30460 (WP_258905140.1, 415 aa)
  a C2-C8-saturated long-chain fatty acyl-[ACP] + 2 reduced [flavodoxin] + 3 O2 = 6-carboxyhexanoyl-[ACP] + a fatty aldehyde + 2 oxidized [flavodoxin] + 3 H2O + 3 H(+)
- BioF, 7-keto-8-aminopelargonate synthetase (COG0156; EC 2.3.1.47): Actkin_RS24205 (WP_258904375.1, 380 aa), Actkin_RS32350 (WP_258905358.1, 393 aa)
  6-carboxyhexanoyl-[ACP] + L-alanine + H(+) = (8S)-8-amino-7-oxononanoate + holo-[ACP] + CO2
- BioA, Adenosylmethionine-8-amino-7-oxononanoate aminotransferase (COG0161; EC 2.6.1.62): Actkin_RS14675 (WP_258907631.1, 458 aa), Actkin_RS23365 (WP_258904270.1, 421 aa)
  (8S)-8-amino-7-oxononanoate + S-adenosyl-L-methionine = S-adenosyl-4-methylsulfanyl-2-oxobutanoate + (7R,8S)-7,8-diammoniononanoate
- BioD, Dethiobiotin synthetase (COG0132; EC 6.3.3.3): Actkin_RS23355 (WP_189211550.1, 238 aa)
  (7R,8S)-7,8-diammoniononanoate + CO2 + ATP = (4R,5S)-dethiobiotin + ADP + phosphate + 3 H(+)
- BioB, Biotin synthase (COG0502; EC 2.8.1.6): Actkin_RS23350 (WP_258904267.1, 340 aa)
  (4R,5S)-dethiobiotin + (sulfur carrier)-SH + 2 reduced [2Fe-2S]-[ferredoxin] + 2 S-adenosyl-L-methionine = (sulfur carrier)-H + biotin + 2 5'-deoxyadenosine + 2 L-methionine + 2 oxidized [2Fe-2S]-[ferredoxin]
- BirA2, Biotin-protein ligase (COG0340; EC 6.3.4.15): Actkin_RS28295 (WP_258904901.1, 270 aa)
  biotin + L-lysyl-[protein] + ATP = N(6)-biotinyl-L-lysyl-[protein] + AMP + diphosphate + H(+)
Not found in this genome: BioW (COG1424)
